Lipopolysaccharide biosynthesis in Pseudohalioglobus sediminis

Class: Bacterial outer membrane biogenesis. Proteins placed by automatic annotation (unreviewed entries).

Member: 3-deoxy-8-phosphooctulonate synthase (EC 2.5.1.55). Genes: kdsA (F0M18_06345, A0A5B0X569)
  D-arabinose 5-phosphate + phosphoenolpyruvate + H2O = 3-deoxy-alpha-D-manno-2-octulosonate-8-phosphate + phosphate [RHEA:14053]
